3-deoxy-D-manno-octulosonate biosynthesis in Bacteroides reticulotermitis JCM 10512

Class: Carbohydrate biosynthesis. Proteins placed by automatic annotation (unreviewed entries).

Sub-pathway: 3-deoxy-D-manno-octulosonate from D-ribulose 5-phosphate
Step 2 of 3: 3-deoxy-8-phosphooctulonate synthase (EC 2.5.1.55). Genes: JCM10512_637 (W4UMS5)
  D-arabinose 5-phosphate + phosphoenolpyruvate + H2O = 3-deoxy-alpha-D-manno-2-octulosonate-8-phosphate + phosphate [RHEA:14053]
